EAF2: predicted functional interactions
Reactome functional interaction network. Organism: Homo sapiens.

- EAF2 has a predicted functional interaction (classifier score) with ELL2 (0.90), HOXD8 (0.90), POU2F1 (0.91), TCEA2 (0.92), ZNF496 (0.88).